Organism: Saccharum spontaneum
Source: MapMan bin assignment (PLAZA 5.0)

Genes assigned to this bin (11):
Sspon.01G0000740-1A, Sspon.01G0000740-2B, Sspon.01G0000740-3D, Sspon.01G0021310-1A, Sspon.01G0021310-1P, Sspon.01G0021310-2C, Sspon.04G0007260-1A, Sspon.04G0007260-2P, Sspon.04G0007260-3C, Sspon.04G0020830-1A, Sspon.04G0020830-4D

MapMan bin: Protein modification > phosphorylation > TKL protein kinase superfamily > receptor-like protein kinase (RLCK-XIII)
Identifier: 18.4.1.43
Parent bin: Protein modification > phosphorylation > TKL protein kinase superfamily
